# RNA biosynthesis > RNA polymerase II-dependent transcription > transcription elongation > PAF1C transcription initiation and elongation complex > component VIP5/RTF1

Organism: Lotus japonicus
Source: MapMan bin assignment (MapMan store resource 543)

Genes assigned to this bin (3):
- lotjagi1g1v0702300
- lotjagi1g1v0748600
- lotjagi4g1v0053300

Identifier: 15.3.5.1.3
Parent bin: RNA biosynthesis > RNA polymerase II-dependent transcription > transcription elongation > PAF1C transcription initiation and elongation complex
